Organism: Sediminivirga luteola. Proteins placed by automatic annotation (unreviewed entries).

Sub-pathway: sn-glycerol 3-phosphate from glycerol
Step 1 of 1: glycerol kinase (EC 2.7.1.30). Genes: glpK (GCM10011333_29450, A0A8J2U0C6)
  glycerol + ATP = sn-glycerol 3-phosphate + ADP + H(+) [RHEA:21644]

Pathway: glycerol degradation via glycerol kinase pathway (polyol metabolism) in Sediminivirga luteola.
